AGORA2 Dorea longicatena ERR2230069: Transport, extracellular
Organism: Dorea longicatena ERR2230069
120 reactions and 104 genes.

- trans-4-hydroxy-L-proline [extracellular space] + H+ [extracellular space] <=> trans-4-hydroxy-L-proline [cytosol] + H+ [cytosol]. trans-4-hydroxy-L-proline transport, no gene assigned.
- Acetaldehyde [extracellular space] <=> Acetaldehyde [cytosol]. Acetaldehyde Reversible Transport, no gene assigned.
- N-acetyl-D-glucosamine [extracellular space] + Phosphoenolpyruvate [cytosol] => N-acetyl-D-glucosamine 6-phosphate(2-) [cytosol] + Pyruvate [cytosol]. N-Acetyl-D-glucosamine transport via PEP:Pyr PTS (EC 2.7.1.69), encoded by (ERR2230069.contigs.RAST.CDS.1088 or ERR2230069.contigs.RAST.CDS.843) and unknown genes.
- N-acetylneuraminate [extracellular space] + ATP [cytosol] + H2O [cytosol] => N-acetylneuraminate [cytosol] + ADP [cytosol] + H+ [cytosol] + phosphate [cytosol]. N-acetylneuraminic acid uptake via ABC transporter, no gene assigned.
- Acetate [extracellular space] <=> Acetate [cytosol]. acetate transporter, no gene assigned.
- Adenosylcobalamin [extracellular space] + ATP [cytosol] + H2O [cytosol] => Adenosylcobalamin [cytosol] + ADP [cytosol] + H+ [cytosol] + phosphate [cytosol]. Adenosylcobalamin transport via ABC system, encoded by ERR2230069.contigs.RAST.CDS.1656 and ERR2230069.contigs.RAST.CDS.1654 and ERR2230069.contigs.RAST.CDS.1655.
- L-alanyl-L-aspartate [extracellular space] + ATP [cytosol] + H2O [cytosol] => ADP [cytosol] + L-alanyl-L-aspartate [cytosol] + H+ [cytosol] + phosphate [cytosol]. L-alanyl-L-aspartate transport via ABC system, encoded by ERR2230069.contigs.RAST.CDS.894 or ERR2230069.contigs.RAST.CDS.896 or ERR2230069.contigs.RAST.CDS.895 or (ERR2230069.contigs.RAST.CDS.608 or ERR2230069.contigs.RAST.CDS.898).
- L-alanyl-L-glutamine [extracellular space] + ATP [cytosol] + H2O [cytosol] => ADP [cytosol] + L-alanyl-L-glutamine [cytosol] + H+ [cytosol] + phosphate [cytosol]. L-alanyl-L-glutamine transport via ABC system, encoded by ERR2230069.contigs.RAST.CDS.894 or ERR2230069.contigs.RAST.CDS.896 or ERR2230069.contigs.RAST.CDS.895 or (ERR2230069.contigs.RAST.CDS.608 or ERR2230069.contigs.RAST.CDS.898).
- L-alanyl-L-glutamate [extracellular space] + ATP [cytosol] + H2O [cytosol] => ADP [cytosol] + L-alanyl-L-glutamate [cytosol] + H+ [cytosol] + phosphate [cytosol]. L-alanyl-L-glutamate transport via ABC system, encoded by ERR2230069.contigs.RAST.CDS.894 or ERR2230069.contigs.RAST.CDS.896 or ERR2230069.contigs.RAST.CDS.895 or (ERR2230069.contigs.RAST.CDS.898 or ERR2230069.contigs.RAST.CDS.608).
- L-alanylglycine [extracellular space] + ATP [cytosol] + H2O [cytosol] => ADP [cytosol] + L-alanylglycine [cytosol] + H+ [cytosol] + phosphate [cytosol]. L-alanylglycine transport via ABC system, encoded by ERR2230069.contigs.RAST.CDS.894 or ERR2230069.contigs.RAST.CDS.896 or ERR2230069.contigs.RAST.CDS.895 or (ERR2230069.contigs.RAST.CDS.898 or ERR2230069.contigs.RAST.CDS.608).
- L-alanyl-L-histidine [extracellular space] + ATP [cytosol] + H2O [cytosol] => ADP [cytosol] + L-alanyl-L-histidine [cytosol] + H+ [cytosol] + phosphate [cytosol]. L-alanyl-L-histidine transport via ABC system, encoded by ERR2230069.contigs.RAST.CDS.894 or ERR2230069.contigs.RAST.CDS.896 or ERR2230069.contigs.RAST.CDS.895 or (ERR2230069.contigs.RAST.CDS.898 or ERR2230069.contigs.RAST.CDS.608).
- L-alanyl-L-leucine [extracellular space] + ATP [cytosol] + H2O [cytosol] => ADP [cytosol] + L-alanyl-L-leucine [cytosol] + H+ [cytosol] + phosphate [cytosol]. L-alanyl-L-leucine transport via ABC system, encoded by ERR2230069.contigs.RAST.CDS.894 or ERR2230069.contigs.RAST.CDS.896 or ERR2230069.contigs.RAST.CDS.895 or (ERR2230069.contigs.RAST.CDS.608 or ERR2230069.contigs.RAST.CDS.898).
- L-alanyl-L-threonine [extracellular space] + ATP [cytosol] + H2O [cytosol] => ADP [cytosol] + L-alanyl-L-threonine [cytosol] + H+ [cytosol] + phosphate [cytosol]. L-alanyl-L-threonine transport via ABC system, encoded by ERR2230069.contigs.RAST.CDS.894 or ERR2230069.contigs.RAST.CDS.896 or ERR2230069.contigs.RAST.CDS.895 or (ERR2230069.contigs.RAST.CDS.608 or ERR2230069.contigs.RAST.CDS.898).
- L-alanine [extracellular space] + Sodium [extracellular space] <=> L-alanine [cytosol] + Sodium [cytosol]. Alanine-Sodium symporter, encoded by ERR2230069.contigs.RAST.CDS.3141 or ERR2230069.contigs.RAST.CDS.1290.
- Arbutin [extracellular space] + Phosphoenolpyruvate [cytosol] => Arbutin 6-phosphate [cytosol] + Pyruvate [cytosol]. arbutin transport via PEP:Pyr PTS, encoded by unknown genes and (ERR2230069.contigs.RAST.CDS.1088 or ERR2230069.contigs.RAST.CDS.843).
- L-arabinose [extracellular space] + ATP [cytosol] + H2O [cytosol] => ADP [cytosol] + L-arabinose [cytosol] + H+ [cytosol] + phosphate [cytosol]. L-arabinose transport via ABC system (EC 3.6.3.17), encoded by ((ERR2230069.contigs.RAST.CDS.2761 or ERR2230069.contigs.RAST.CDS.2367) and (ERR2230069.contigs.RAST.CDS.2763 or ERR2230069.contigs.RAST.CDS.2369 or ERR2230069.contigs.RAST.CDS.370) and (ERR2230069.contigs.RAST.CDS.2762 or ERR2230069.contigs.RAST.CDS.369 or ERR2230069.contigs.RAST.CDS.2368)) or (ERR2230069.contigs.RAST.CDS.2760 or ERR2230069.contigs.RAST.CDS.1495) or (unknown gene and ERR2230069.contigs.RAST.CDS.2054 and unknown gene).
- ATP [cytosol] + Biotin [extracellular space] + H2O [cytosol] => ADP [cytosol] + Biotin [cytosol] + H+ [cytosol] + phosphate [cytosol]. Biotin transport via ABC system, encoded by ERR2230069.contigs.RAST.CDS.3086 or ERR2230069.contigs.RAST.CDS.1503.
- calcium(2+) [extracellular space] + H+ [cytosol] => calcium(2+) [cytosol] + H+ [extracellular space]. Calcium transport via proton antiport, irreversible, no gene assigned.
- ATP [cytosol] + Cob(I)alamin [extracellular space] + H2O [cytosol] => ADP [cytosol] + Cob(I)alamin [cytosol] + H+ [cytosol] + phosphate [cytosol]. Cob(1)alamin transport via ABC system (EC 3.6.3.33), encoded by unknown gene and ERR2230069.contigs.RAST.CDS.1655 and ERR2230069.contigs.RAST.CDS.1654 and ERR2230069.contigs.RAST.CDS.1656.
- ATP [cytosol] + Cob(II)alamin [extracellular space] + H2O [cytosol] => ADP [cytosol] + Cob(II)alamin [cytosol] + H+ [cytosol] + phosphate [cytosol]. Cob(II)alamin transport via ABC system, encoded by ERR2230069.contigs.RAST.CDS.1655 and ERR2230069.contigs.RAST.CDS.1654 and ERR2230069.contigs.RAST.CDS.1656.
- ATP [cytosol] + Cadmium [cytosol] + H2O [cytosol] => ADP [cytosol] + Cadmium [extracellular space] + H+ [cytosol] + phosphate [cytosol]. cadmium transport out via ABC system (EC 3.6.3.3, 3.6.3.46), encoded by ERR2230069.contigs.RAST.CDS.384 or ERR2230069.contigs.RAST.CDS.383 or ERR2230069.contigs.RAST.CDS.376 or ERR2230069.contigs.RAST.CDS.2885.
- cellobiose [extracellular space] + Phosphoenolpyruvate [cytosol] => 6-Phospho-beta-D-glucosyl-(1,4)-D-glucose [cytosol] + Pyruvate [cytosol]. cellobiose transport via PEPPyr PTS, encoded by ((ERR2230069.contigs.RAST.CDS.1371 or ERR2230069.contigs.RAST.CDS.1498) and ERR2230069.contigs.RAST.CDS.1370) or ERR2230069.contigs.RAST.CDS.1369.
- ATP [cytosol] + L-cysteinylglycine [extracellular space] + H2O [cytosol] => ADP [cytosol] + L-cysteinylglycine [cytosol] + H+ [cytosol] + phosphate [cytosol]. L-cysteinylglycine transport via ABC system, encoded by ERR2230069.contigs.RAST.CDS.894 or ERR2230069.contigs.RAST.CDS.896 or ERR2230069.contigs.RAST.CDS.895 or (ERR2230069.contigs.RAST.CDS.898 or ERR2230069.contigs.RAST.CDS.608).
- CO2 [extracellular space] <=> CO2 [cytosol]. CO2 Transporter via Diffusion, no gene assigned.
- Co2+ [cytosol] <=> Co2+ [extracellular space]. cobalt transport in/out via permease (no H+), encoded by ERR2230069.contigs.RAST.CDS.2016.
- chromate [cytosol] + H+ [extracellular space] <=> chromate [extracellular space] + H+ [cytosol]. chromate transport out via proton antiport, encoded by ERR2230069.contigs.RAST.CDS.1215 or ERR2230069.contigs.RAST.CDS.1214.
- ATP [cytosol] + L-cysteine [extracellular space] + H2O [cytosol] => ADP [cytosol] + L-cysteine [cytosol] + H+ [cytosol] + phosphate [cytosol]. L-cysteine transport via ABC system (EC 3.6.3.21), encoded by ERR2230069.contigs.RAST.CDS.2264.
- meso-2,6-Diaminoheptanedioate [extracellular space] + ATP [cytosol] + H2O [cytosol] => meso-2,6-Diaminoheptanedioate [cytosol] + ADP [cytosol] + H+ [cytosol] + phosphate [cytosol]. M-diaminopimelic acid ABC transport, no gene assigned.
- laurate [extracellular space] <=> laurate [cytosol]. Fatty acid (dodecanoate) transport via facilitated irreversible diffusion, no gene assigned.
- 2-Dehydro-3-deoxy-D-gluconate [extracellular space] + H+ [extracellular space] <=> 2-Dehydro-3-deoxy-D-gluconate [cytosol] + H+ [cytosol]. 2-dehydro-3-deoxy-D-gluconate transport via proton symport, reversible, encoded by ERR2230069.contigs.RAST.CDS.2064.
- ATP [cytosol] + 2-deoxy-D-ribose [extracellular space] + H2O [cytosol] => ADP [cytosol] + 2-deoxy-D-ribose [cytosol] + H+ [cytosol] + phosphate [cytosol]. Deoxyribose transport via ABC system, encoded by ERR2230069.contigs.RAST.CDS.2855 and (ERR2230069.contigs.RAST.CDS.361 or ERR2230069.contigs.RAST.CDS.2803 or ERR2230069.contigs.RAST.CDS.363 or ERR2230069.contigs.RAST.CDS.2854) and ERR2230069.contigs.RAST.CDS.2856 and unknown gene.
- Ethanol [extracellular space] + H+ [extracellular space] <=> Ethanol [cytosol] + H+ [cytosol]. ethanol reversible transport via proton symport, no gene assigned.
- ATP [cytosol] + Fe2+ [extracellular space] + H2O [cytosol] => ADP [cytosol] + Fe2+ [cytosol] + H+ [cytosol] + phosphate [cytosol]. iron (II) transport via ABC system, encoded by ERR2230069.contigs.RAST.CDS.2892 or ERR2230069.contigs.RAST.CDS.71.
- ATP [cytosol] + Fe3+ [extracellular space] + H2O [cytosol] => ADP [cytosol] + Fe3+ [cytosol] + H+ [cytosol] + phosphate [cytosol]. iron (III) transport via ABC system (EC 3.6.3.30), no gene assigned.
- Folate [extracellular space] + H+ [extracellular space] <=> Folate [cytosol] + H+ [cytosol]. Folate Transport via Proton Symport, no gene assigned.
- Formate [extracellular space] + H+ [extracellular space] <=> Formate [cytosol] + H+ [cytosol]. formate transport in via proton symport, encoded by ERR2230069.contigs.RAST.CDS.926.
- D-Fructose [extracellular space] + Phosphoenolpyruvate [cytosol] => D-Fructose 1-phosphate [cytosol] + Pyruvate [cytosol]. D-fructose transport via PEP:Pyr PTS, encoded by ERR2230069.contigs.RAST.CDS.2292 and (ERR2230069.contigs.RAST.CDS.1088 or ERR2230069.contigs.RAST.CDS.843) and ERR2230069.contigs.RAST.CDS.2292 and unknown gene and ERR2230069.contigs.RAST.CDS.2292.
- D-Fructose [extracellular space] <=> D-Fructose [cytosol]. Transport of D-Fructose via Uniport, no gene assigned.
- galactitol [extracellular space] + Phosphoenolpyruvate [cytosol] => Galactitol 1-phosphate [cytosol] + Pyruvate [cytosol]. Galactitol transport via PEP:Pyr PTS, encoded by unknown genes and (ERR2230069.contigs.RAST.CDS.843 or ERR2230069.contigs.RAST.CDS.1088) and unknown genes.
- ATP [cytosol] + D-Galactose [extracellular space] + H2O [cytosol] => ADP [cytosol] + D-Galactose [cytosol] + H+ [cytosol] + phosphate [cytosol]. D-galactose transport via ABC system (EC 3.6.3.17), encoded by (ERR2230069.contigs.RAST.CDS.362 or ERR2230069.contigs.RAST.CDS.3119) and ERR2230069.contigs.RAST.CDS.3120 and ERR2230069.contigs.RAST.CDS.3124.
- D-Glucosamine [extracellular space] + Phosphoenolpyruvate [cytosol] => D-Glucosamine 6-phosphate [cytosol] + Pyruvate [cytosol]. D-glucosamine transport via PEP:Pyr PTS, encoded by (ERR2230069.contigs.RAST.CDS.1088 or ERR2230069.contigs.RAST.CDS.843) and unknown gene.
- D-Glucosamine [extracellular space] + H+ [extracellular space] <=> D-Glucosamine [cytosol] + H+ [cytosol]. glucosamine transport (proton symport), no gene assigned.
- ATP [cytosol] + D-glucose [extracellular space] + H2O [cytosol] => ADP [cytosol] + D-glucose [cytosol] + H+ [cytosol] + phosphate [cytosol]. D-glucose transport via ABC system (EC 3.6.3.17), encoded by ((ERR2230069.contigs.RAST.CDS.2367 or ERR2230069.contigs.RAST.CDS.2761) and (ERR2230069.contigs.RAST.CDS.2369 or ERR2230069.contigs.RAST.CDS.2763 or ERR2230069.contigs.RAST.CDS.370) and (ERR2230069.contigs.RAST.CDS.369 or ERR2230069.contigs.RAST.CDS.2762 or ERR2230069.contigs.RAST.CDS.2368)) or (ERR2230069.contigs.RAST.CDS.2760 or ERR2230069.contigs.RAST.CDS.1495).
- D-glucose [extracellular space] + Phosphoenolpyruvate [cytosol] => D-Glucose 6-phosphate [cytosol] + Pyruvate [cytosol]. D-glucose transport via PEP:Pyr PTS, encoded by unknown genes and (ERR2230069.contigs.RAST.CDS.1088 or ERR2230069.contigs.RAST.CDS.843) and unknown gene) or (ERR2230069.contigs.RAST.CDS.359 and ERR2230069.contigs.RAST.CDS.359).
- ATP [cytosol] + L-glutamine [extracellular space] + H2O [cytosol] => ADP [cytosol] + L-glutamine [cytosol] + H+ [cytosol] + phosphate [cytosol]. L-glutamine transport via ABC system (EC 3.6.3.21), encoded by unknown gene and ERR2230069.contigs.RAST.CDS.582 and ERR2230069.contigs.RAST.CDS.581.
- ATP [cytosol] + L-glutamate [extracellular space] + H2O [cytosol] => ADP [cytosol] + L-glutamate [cytosol] + H+ [cytosol] + phosphate [cytosol]. L-glutamate transport via ABC system (EC 3.6.3.21), encoded by ERR2230069.contigs.RAST.CDS.1071 or ERR2230069.contigs.RAST.CDS.1070.
- L-glutamate [extracellular space] + H+ [extracellular space] <=> L-glutamate [cytosol] + H+ [cytosol]. L-glutamate transport via proton symport, reversible, encoded by ERR2230069.contigs.RAST.CDS.2628 or ERR2230069.contigs.RAST.CDS.469.
- ATP [cytosol] + Glycyl-L-asparagine [extracellular space] + H2O [cytosol] => ADP [cytosol] + Glycyl-L-asparagine [cytosol] + H+ [cytosol] + phosphate [cytosol]. Glycyl-L-asparagine transport via ABC system, encoded by ERR2230069.contigs.RAST.CDS.894 or ERR2230069.contigs.RAST.CDS.896 or ERR2230069.contigs.RAST.CDS.895 or (ERR2230069.contigs.RAST.CDS.898 or ERR2230069.contigs.RAST.CDS.608).
- ATP [cytosol] + Glycyl-L-aspartate [extracellular space] + H2O [cytosol] => ADP [cytosol] + Glycyl-L-aspartate [cytosol] + H+ [cytosol] + phosphate [cytosol]. Glycyl-L-aspartate transport via ABC system, encoded by ERR2230069.contigs.RAST.CDS.894 or ERR2230069.contigs.RAST.CDS.896 or ERR2230069.contigs.RAST.CDS.895 or (ERR2230069.contigs.RAST.CDS.608 or ERR2230069.contigs.RAST.CDS.898).
- ATP [cytosol] + Gly-Cys [extracellular space] + H2O [cytosol] => ADP [cytosol] + Gly-Cys [cytosol] + H+ [cytosol] + phosphate [cytosol]. Gly-Cys ABC transporter, encoded by ERR2230069.contigs.RAST.CDS.894 or ERR2230069.contigs.RAST.CDS.896 or ERR2230069.contigs.RAST.CDS.895 or (ERR2230069.contigs.RAST.CDS.608 or ERR2230069.contigs.RAST.CDS.898).
- Glycerol [cytosol] <=> Glycerol [extracellular space]. Glycerol Transport via Channel, encoded by ERR2230069.contigs.RAST.CDS.462.
- ATP [cytosol] + Glycyl-L-glutamine [extracellular space] + H2O [cytosol] => ADP [cytosol] + Glycyl-L-glutamine [cytosol] + H+ [cytosol] + phosphate [cytosol]. Glycyl-L-glutamine transport via ABC system, encoded by ERR2230069.contigs.RAST.CDS.894 or ERR2230069.contigs.RAST.CDS.896 or ERR2230069.contigs.RAST.CDS.895 or (ERR2230069.contigs.RAST.CDS.898 or ERR2230069.contigs.RAST.CDS.608).
- ATP [cytosol] + Glycyl-L-glutamate [extracellular space] + H2O [cytosol] => ADP [cytosol] + Glycyl-L-glutamate [cytosol] + H+ [cytosol] + phosphate [cytosol]. Glycyl-L-glutamate transport via ABC system, encoded by ERR2230069.contigs.RAST.CDS.894 or ERR2230069.contigs.RAST.CDS.896 or ERR2230069.contigs.RAST.CDS.895 or (ERR2230069.contigs.RAST.CDS.898 or ERR2230069.contigs.RAST.CDS.608).
- Glycylleucine [extracellular space] + H+ [extracellular space] => Glycylleucine [cytosol] + H+ [cytosol]. Transport of Glycylleucine by the Apical Pept1 Amino Acid Transporters, encoded by ERR2230069.contigs.RAST.CDS.894 or ERR2230069.contigs.RAST.CDS.896 or ERR2230069.contigs.RAST.CDS.895 or (ERR2230069.contigs.RAST.CDS.608 or ERR2230069.contigs.RAST.CDS.898).
- ATP [cytosol] + Glycyl-L-methionine [extracellular space] + H2O [cytosol] => ADP [cytosol] + Glycyl-L-methionine [cytosol] + H+ [cytosol] + phosphate [cytosol]. Glycyl-L-methionine transport via ABC system, encoded by ERR2230069.contigs.RAST.CDS.894 or ERR2230069.contigs.RAST.CDS.896 or ERR2230069.contigs.RAST.CDS.895 or (ERR2230069.contigs.RAST.CDS.608 or ERR2230069.contigs.RAST.CDS.898).
- ATP [cytosol] + Glycylphenylalanine [extracellular space] + H2O [cytosol] => ADP [cytosol] + Glycylphenylalanine [cytosol] + H+ [cytosol] + phosphate [cytosol]. Glycyl-L-phenylalanine transport via ABC system, encoded by ERR2230069.contigs.RAST.CDS.894 or ERR2230069.contigs.RAST.CDS.896 or ERR2230069.contigs.RAST.CDS.895 or (ERR2230069.contigs.RAST.CDS.608 or ERR2230069.contigs.RAST.CDS.898).
- ATP [cytosol] + Glycylproline [extracellular space] + H2O [cytosol] => ADP [cytosol] + Glycylproline [cytosol] + H+ [cytosol] + phosphate [cytosol]. Glycyl-L-proline transport via ABC system, encoded by ERR2230069.contigs.RAST.CDS.894 or ERR2230069.contigs.RAST.CDS.896 or ERR2230069.contigs.RAST.CDS.895 or (ERR2230069.contigs.RAST.CDS.608 or ERR2230069.contigs.RAST.CDS.898).
- ATP [cytosol] + Glycyl-L-tyrosine [extracellular space] + H2O [cytosol] => ADP [cytosol] + Glycyl-L-tyrosine [cytosol] + H+ [cytosol] + phosphate [cytosol]. Glycyl-L-tyrosine transport via ABC system, encoded by ERR2230069.contigs.RAST.CDS.894 or ERR2230069.contigs.RAST.CDS.896 or ERR2230069.contigs.RAST.CDS.895 or (ERR2230069.contigs.RAST.CDS.608 or ERR2230069.contigs.RAST.CDS.898).
- Glycine [extracellular space] + Sodium [extracellular space] <=> Glycine [cytosol] + Sodium [cytosol]. glycine reversible transport via sodium symport, encoded by ERR2230069.contigs.RAST.CDS.332.
- H2O [extracellular space] <=> H2O [cytosol]. H2O Transport via Diffusion, no gene assigned.
- Hydrogen [cytosol] <=> Hydrogen [extracellular space]. hydrogen transport, no gene assigned.
- ATP [cytosol] + H2O [cytosol] + Protoheme [extracellular space] => ADP [cytosol] + H+ [cytosol] + Protoheme [cytosol] + phosphate [cytosol]. Heme transport via ABC system (EC 3.6.3.41), no gene assigned.
- ATP [cytosol] + H2O [cytosol] + Hg2+ [cytosol] => ADP [cytosol] + H+ [cytosol] + Hg2+ [extracellular space] + phosphate [cytosol]. Mercury (Hg+2) ABC transporter, encoded by ERR2230069.contigs.RAST.CDS.383 or ERR2230069.contigs.RAST.CDS.384 or ERR2230069.contigs.RAST.CDS.376 or ERR2230069.contigs.RAST.CDS.2885.
- ATP [cytosol] + H2O [cytosol] + L-histidine [extracellular space] => ADP [cytosol] + H+ [cytosol] + L-histidine [cytosol] + phosphate [cytosol]. L-histidine transport via ABC system (EC 3.6.3.21), encoded by ERR2230069.contigs.RAST.CDS.1804.
- Hypoxanthine [extracellular space] <=> Hypoxanthine [cytosol]. Hypoxanthine Transport, encoded by ERR2230069.contigs.RAST.CDS.844.
- H+ [extracellular space] + myo-inositol [extracellular space] <=> H+ [cytosol] + myo-inositol [cytosol]. Transport of Inositol via Proton Symport (EC 2.6.1.42), no gene assigned.
- ATP [cytosol] + H2O [cytosol] + Chicory inulin [extracellular space] => ADP [cytosol] + H+ [cytosol] + Chicory inulin [cytosol] + phosphate [cytosol]. Inulin import through ABC transport system, no gene assigned.
- ATP [cytosol] + H2O [cytosol] + Lactose [extracellular space] => ADP [cytosol] + H+ [cytosol] + Lactose [cytosol] + phosphate [cytosol]. lactose transport via ABC system (import), no gene assigned.
- H+ [extracellular space] + L-leucine [extracellular space] <=> H+ [cytosol] + L-leucine [cytosol]. L-leucine reversible transport via proton symport, no gene assigned.
- ATP [cytosol] + H2O [cytosol] + Maltohexaose [extracellular space] => ADP [cytosol] + H+ [cytosol] + Maltohexaose [cytosol] + phosphate [cytosol]. maltohexaose transport via ABC system, encoded by ERR2230069.contigs.RAST.CDS.238.
- ATP [cytosol] + H2O [cytosol] + maltotriose [extracellular space] => ADP [cytosol] + H+ [cytosol] + maltotriose [cytosol] + phosphate [cytosol]. Maltotriose transport via ABC system (EC 3.6.3), encoded by unknown genes and ERR2230069.contigs.RAST.CDS.238 and unknown gene.
- ATP [cytosol] + H2O [cytosol] + Maltose [extracellular space] => ADP [cytosol] + H+ [cytosol] + Maltose [cytosol] + phosphate [cytosol]. maltose transport via ABC system (EC 3.6.3.19), encoded by ((ERR2230069.contigs.RAST.CDS.2761 or ERR2230069.contigs.RAST.CDS.2367) and (ERR2230069.contigs.RAST.CDS.2762 or ERR2230069.contigs.RAST.CDS.369 or ERR2230069.contigs.RAST.CDS.2368) and (ERR2230069.contigs.RAST.CDS.2369 or ERR2230069.contigs.RAST.CDS.2763 or ERR2230069.contigs.RAST.CDS.370)) or (ERR2230069.contigs.RAST.CDS.1495 or ERR2230069.contigs.RAST.CDS.2760) or unknown genes and ERR2230069.contigs.RAST.CDS.238).
- Maltose [extracellular space] + Phosphoenolpyruvate [cytosol] => Maltose 6-phosphate [cytosol] + Pyruvate [cytosol]. maltose transport via PEP:Pyr PTS, encoded by unknown gene and ERR2230069.contigs.RAST.CDS.359 and ERR2230069.contigs.RAST.CDS.359 and (ERR2230069.contigs.RAST.CDS.1088 or ERR2230069.contigs.RAST.CDS.843).
- D-Mannose [extracellular space] + Phosphoenolpyruvate [cytosol] => D-Mannose 6-phosphate [cytosol] + Pyruvate [cytosol]. D-mannose transport via PEP:Pyr PTS, encoded by ERR2230069.contigs.RAST.CDS.2400 or unknown genes and ERR2230069.contigs.RAST.CDS.2399 and (ERR2230069.contigs.RAST.CDS.843 or ERR2230069.contigs.RAST.CDS.1088) and unknown gene).
- ATP [cytosol] + H2O [cytosol] + L-methionyl-L-alanine [extracellular space] => ADP [cytosol] + H+ [cytosol] + L-methionyl-L-alanine [cytosol] + phosphate [cytosol]. L-methionyl-L-alanine transport via ABC system, encoded by ERR2230069.contigs.RAST.CDS.894 or ERR2230069.contigs.RAST.CDS.896 or ERR2230069.contigs.RAST.CDS.895 or (ERR2230069.contigs.RAST.CDS.608 or ERR2230069.contigs.RAST.CDS.898).
- Menaquinone 7 [extracellular space] => Menaquinone 7 [cytosol]. Menaquinone secretion (menaquinone 7), no gene assigned.
- D-Mannitol [extracellular space] + Phosphoenolpyruvate [cytosol] => D-Mannitol 1-phosphate [cytosol] + Pyruvate [cytosol]. mannitol transport via PEP:Pyr PTS, encoded by unknown genes and (ERR2230069.contigs.RAST.CDS.843 or ERR2230069.contigs.RAST.CDS.1088) and unknown genes.
- H+ [extracellular space] + Mn2+ [extracellular space] => H+ [cytosol] + Mn2+ [cytosol]. manganese transport in via proton symport, encoded by ERR2230069.contigs.RAST.CDS.134.
- H+ [extracellular space] + Sodium [cytosol] <=> H+ [cytosol] + Sodium [extracellular space]. Sodium Proton Antiporter (H:Na Is 1:1), encoded by ERR2230069.contigs.RAST.CDS.326 or (ERR2230069.contigs.RAST.CDS.326 and unknown gene).
- Ammonium [extracellular space] <=> Ammonium [cytosol]. Transport of Ammonium ion (EC 3.2.1.18), no gene assigned.
- NMN [extracellular space] => NMN [cytosol]. NMN permease, encoded by ERR2230069.contigs.RAST.CDS.3134.
- O2 [extracellular space] => O2 [cytosol]. O2 transport in via diffusion, no gene assigned.
- H+ [extracellular space] + octadecanoate (n-C18:0) [extracellular space] => H+ [cytosol] + octadecanoate (n-C18:0) [cytosol]. Octadecanoate transport via proton symport, no gene assigned.
- ATP [cytosol] + H2O [cytosol] + Lead [cytosol] => ADP [cytosol] + H+ [cytosol] + Lead [extracellular space] + phosphate [cytosol]. Lead (Pb+2) ABC transporter, encoded by ERR2230069.contigs.RAST.CDS.384 or ERR2230069.contigs.RAST.CDS.383 or ERR2230069.contigs.RAST.CDS.2885 or ERR2230069.contigs.RAST.CDS.376.
- H+ [extracellular space] + L-phenylalanine [extracellular space] <=> H+ [cytosol] + L-phenylalanine [cytosol]. L-phenylalanine reversible transport via proton symport, no gene assigned.
- ATP [cytosol] + H2O [cytosol] + phosphate [extracellular space] => ADP [cytosol] + H+ [cytosol] + 2 phosphate [cytosol]. phosphate transport via ABC system (EC 3.6.3.27), encoded by (ERR2230069.contigs.RAST.CDS.2927 or ERR2230069.contigs.RAST.CDS.141) and (ERR2230069.contigs.RAST.CDS.2926 or ERR2230069.contigs.RAST.CDS.140) and (ERR2230069.contigs.RAST.CDS.2929 or ERR2230069.contigs.RAST.CDS.143) and (ERR2230069.contigs.RAST.CDS.142 or ERR2230069.contigs.RAST.CDS.2928).
- 3 Sodium [extracellular space] + phosphate [extracellular space] => 3 Sodium [cytosol] + phosphate [cytosol]. PIt7ir, encoded by ERR2230069.contigs.RAST.CDS.2912 or ERR2230069.contigs.RAST.CDS.2237.
- Sodium [extracellular space] + L-proline [extracellular space] <=> Sodium [cytosol] + L-proline [cytosol]. proline transporter, encoded by ERR2230069.contigs.RAST.CDS.1125.
- ATP [cytosol] + H2O [cytosol] + Putrescine [extracellular space] => ADP [cytosol] + H+ [cytosol] + phosphate [cytosol] + Putrescine [cytosol]. Putrescine-ABC transport (EC 3.6.3.31), encoded by ERR2230069.contigs.RAST.CDS.2385 and ERR2230069.contigs.RAST.CDS.2383 and ERR2230069.contigs.RAST.CDS.2384 and unknown genes.
- ATP [cytosol] + H2O [cytosol] + Raffinose [extracellular space] => ADP [cytosol] + H+ [cytosol] + phosphate [cytosol] + Raffinose [cytosol]. raffinose transport via ABC system (import), no gene assigned.
- H+ [extracellular space] + Riboflavin [extracellular space] <=> H+ [cytosol] + Riboflavin [cytosol]. riboflavin transport in via proton symport reversible, encoded by ERR2230069.contigs.RAST.CDS.1089.
- Phosphoenolpyruvate [cytosol] + Salicin [extracellular space] => Pyruvate [cytosol] + Salicin 6-phosphate [cytosol]. salicin transport via PEP:Pyr PTS, encoded by unknown genes and (ERR2230069.contigs.RAST.CDS.1088 or ERR2230069.contigs.RAST.CDS.843).
- Phosphoenolpyruvate [cytosol] + D-glucitol [extracellular space] => Pyruvate [cytosol] + D-Sorbitol 6-phosphate [cytosol]. D sorbitol transport via PEPPyr PTS, encoded by unknown genes and (ERR2230069.contigs.RAST.CDS.1088 or ERR2230069.contigs.RAST.CDS.843) and unknown gene.
- H+ [extracellular space] + D-glucitol [extracellular space] <=> H+ [cytosol] + D-glucitol [cytosol]. D sorbitol transport in via proton symport, no gene assigned.
- ATP [cytosol] + H2O [cytosol] + Siroheme [extracellular space] => ADP [cytosol] + H+ [cytosol] + phosphate [cytosol] + Siroheme [cytosol]. Siroheme transport via ABC system, no gene assigned.
- H+ [extracellular space] + sulfate [extracellular space] <=> H+ [cytosol] + sulfate [cytosol]. sulfate transport in via proton symport, encoded by ERR2230069.contigs.RAST.CDS.964 or ERR2230069.contigs.RAST.CDS.446.
- ATP [cytosol] + H2O [cytosol] + Spermidine [extracellular space] => ADP [cytosol] + H+ [cytosol] + phosphate [cytosol] + Spermidine [cytosol]. spermidine transport via ABC system (EC 3.6.3.31), encoded by unknown genes and ERR2230069.contigs.RAST.CDS.2384 and ERR2230069.contigs.RAST.CDS.2385 and ERR2230069.contigs.RAST.CDS.2383.
- ATP [cytosol] + H2O [cytosol] + Stachyose [extracellular space] => ADP [cytosol] + H+ [cytosol] + phosphate [cytosol] + Stachyose [cytosol]. stachyose transport via ABC system (import), no gene assigned.
- H+ [extracellular space] + Succinate [extracellular space] <=> H+ [cytosol] + Succinate [cytosol]. succinate transport via proton symport, no gene assigned.
- Phosphoenolpyruvate [cytosol] + Sucrose [extracellular space] => Pyruvate [cytosol] + Sucrose 6-phosphate [cytosol]. sucrose transport via PEP:Pyr PTS (EC 2.7.1.69), encoded by (ERR2230069.contigs.RAST.CDS.3289 or ERR2230069.contigs.RAST.CDS.1243) and (ERR2230069.contigs.RAST.CDS.1088 or ERR2230069.contigs.RAST.CDS.843) and (ERR2230069.contigs.RAST.CDS.1243 or ERR2230069.contigs.RAST.CDS.3289) and unknown gene.
- Phosphoenolpyruvate [cytosol] + Trehalose [extracellular space] => Pyruvate [cytosol] + alpha,alpha-Trehalose 6-phosphate [cytosol]. trehalose transport via PEP:Pyr PTS (EC 2.7.1.69), encoded by unknown genes and (ERR2230069.contigs.RAST.CDS.843 or ERR2230069.contigs.RAST.CDS.1088) and unknown gene.
- H+ [extracellular space] + L-tryptophan [extracellular space] <=> H+ [cytosol] + L-tryptophan [cytosol]. L-tryptophan reversible transport via proton symport, no gene assigned.
- H+ [extracellular space] + tetradecanoate (n-C14:0) [extracellular space] => H+ [cytosol] + tetradecanoate (n-C14:0) [cytosol]. Tetradecanoate transport via proton symport, no gene assigned.
- H+ [extracellular space] + L-tyrosine [extracellular space] <=> H+ [cytosol] + L-tyrosine [cytosol]. L-tyrosine reversible transport via proton symport, no gene assigned.
- H+ [extracellular space] + uracil [extracellular space] => H+ [cytosol] + uracil [cytosol]. uracil transport in via proton symport, encoded by ERR2230069.contigs.RAST.CDS.2049.
- H+ [extracellular space] + Xanthine [extracellular space] => H+ [cytosol] + Xanthine [cytosol]. xanthine transport in via proton symport, encoded by ERR2230069.contigs.RAST.CDS.933 or ERR2230069.contigs.RAST.CDS.1235.
- ATP [cytosol] + H2O [cytosol] + aldehydo-D-xylose [extracellular space] => ADP [cytosol] + H+ [cytosol] + phosphate [cytosol] + aldehydo-D-xylose [cytosol]. D-xylose transport via ABC system, no gene assigned.
- aldehydo-D-xylose [extracellular space] <=> aldehydo-D-xylose [cytosol]. D-Xylose Reversible Transport, encoded by ERR2230069.contigs.RAST.CDS.247 or ERR2230069.contigs.RAST.CDS.1596 or ERR2230069.contigs.RAST.CDS.246.
- ATP [cytosol] + H2O [cytosol] + Zinc [extracellular space] => ADP [cytosol] + H+ [cytosol] + phosphate [cytosol] + Zinc [cytosol]. zinc transport via ABC system (EC 3.6.3.5), encoded by unknown gene and ERR2230069.contigs.RAST.CDS.3276 and unknown gene.
- L-glutamate [extracellular space] + Sodium [extracellular space] => L-glutamate [cytosol] + Sodium [cytosol]. Major Facilitator (Mfs) Tcdb:2.A.18.6.3, encoded by ERR2230069.contigs.RAST.CDS.3136 or ERR2230069.contigs.RAST.CDS.469 or ERR2230069.contigs.RAST.CDS.2628.
- L-arginine [extracellular space] + Ornithine [cytosol] <=> L-arginine [cytosol] + Ornithine [extracellular space]. Y+Lat2 Utilized Transport, encoded by ERR2230069.contigs.RAST.CDS.2971.
- Chloride [extracellular space] <=> Chloride [cytosol]. Major Facilitator(MFS) TCDB:2.A.1.14.6, encoded by ERR2230069.contigs.RAST.CDS.2845.
- ATP [cytosol] + Cu2+ [extracellular space] + H2O [cytosol] => ADP [cytosol] + Cu2+ [cytosol] + H+ [cytosol] + phosphate [cytosol]. Copper transport via ABC system (EC 3.6.3.4), encoded by ERR2230069.contigs.RAST.CDS.383 or ERR2230069.contigs.RAST.CDS.384 or ERR2230069.contigs.RAST.CDS.376 or ERR2230069.contigs.RAST.CDS.2885.
- ATP [cytosol] + Cu2+ [cytosol] + H2O [cytosol] => ADP [cytosol] + Cu2+ [extracellular space] + H+ [cytosol] + phosphate [cytosol]. Copper export via ATPase (EC 3.6.3, 3.6.3.4), encoded by ERR2230069.contigs.RAST.CDS.384 or ERR2230069.contigs.RAST.CDS.383 or ERR2230069.contigs.RAST.CDS.2885 or ERR2230069.contigs.RAST.CDS.376.
- potassium [extracellular space] <=> potassium [cytosol]. potassium transport via uniport reversible (facilitated diffusion), no gene assigned.
- H+ [extracellular space] + potassium [cytosol] => H+ [cytosol] + potassium [extracellular space]. potassium proton antiporter irreversible, encoded by (ERR2230069.contigs.RAST.CDS.3176 or ERR2230069.contigs.RAST.CDS.2884) or ERR2230069.contigs.RAST.CDS.1648 or (ERR2230069.contigs.RAST.CDS.2883 or ERR2230069.contigs.RAST.CDS.3177 or ERR2230069.contigs.RAST.CDS.1649).
- ATP [cytosol] + H2O [cytosol] + magnesium [extracellular space] => ADP [cytosol] + H+ [cytosol] + magnesium [cytosol] + phosphate [cytosol]. magnesium transport via ABC system (EC 3.6.3.2), no gene assigned.
- magnesium [cytosol] <=> magnesium [extracellular space]. magnesium transport in/out via permease (no H+), encoded by ERR2230069.contigs.RAST.CDS.2016.
- ATP [cytosol] + H2O [cytosol] + D-ribose [cytosol] => ADP [cytosol] + H+ [cytosol] + phosphate [cytosol] + D-ribose [extracellular space]. D-ribose transport out via ABC system, encoded by (ERR2230069.contigs.RAST.CDS.2803 or ERR2230069.contigs.RAST.CDS.361 or ERR2230069.contigs.RAST.CDS.363 or ERR2230069.contigs.RAST.CDS.2854) and ERR2230069.contigs.RAST.CDS.2855 and ERR2230069.contigs.RAST.CDS.2856 and unknown gene.
- ATP [cytosol] + H2O [cytosol] + D-ribose [extracellular space] => ADP [cytosol] + H+ [cytosol] + phosphate [cytosol] + D-ribose [cytosol]. D-ribose transport via ABC system (EC 3.6.3.17), encoded by unknown gene and ERR2230069.contigs.RAST.CDS.2856 and ERR2230069.contigs.RAST.CDS.2855 and (ERR2230069.contigs.RAST.CDS.2854 or ERR2230069.contigs.RAST.CDS.361 or ERR2230069.contigs.RAST.CDS.2803 or ERR2230069.contigs.RAST.CDS.363).

Genes: ERR2230069.contigs.RAST.CDS.1088, ERR2230069.contigs.RAST.CDS.843, ERR2230069.contigs.RAST.CDS.1656, ERR2230069.contigs.RAST.CDS.1654, ERR2230069.contigs.RAST.CDS.1655, ERR2230069.contigs.RAST.CDS.894, ERR2230069.contigs.RAST.CDS.896, ERR2230069.contigs.RAST.CDS.895, ERR2230069.contigs.RAST.CDS.608, ERR2230069.contigs.RAST.CDS.898, ERR2230069.contigs.RAST.CDS.3141, ERR2230069.contigs.RAST.CDS.1290, ERR2230069.contigs.RAST.CDS.2761, ERR2230069.contigs.RAST.CDS.2367, ERR2230069.contigs.RAST.CDS.2763, ERR2230069.contigs.RAST.CDS.2369, ERR2230069.contigs.RAST.CDS.370, ERR2230069.contigs.RAST.CDS.2762, ERR2230069.contigs.RAST.CDS.369, ERR2230069.contigs.RAST.CDS.2368, ERR2230069.contigs.RAST.CDS.2760, ERR2230069.contigs.RAST.CDS.1495, ERR2230069.contigs.RAST.CDS.2054, ERR2230069.contigs.RAST.CDS.3086, ERR2230069.contigs.RAST.CDS.1503, ERR2230069.contigs.RAST.CDS.384, ERR2230069.contigs.RAST.CDS.383, ERR2230069.contigs.RAST.CDS.376, ERR2230069.contigs.RAST.CDS.2885, ERR2230069.contigs.RAST.CDS.1371, ERR2230069.contigs.RAST.CDS.1498, ERR2230069.contigs.RAST.CDS.1370, ERR2230069.contigs.RAST.CDS.1369, ERR2230069.contigs.RAST.CDS.2016, ERR2230069.contigs.RAST.CDS.1215, ERR2230069.contigs.RAST.CDS.1214, ERR2230069.contigs.RAST.CDS.2264, ERR2230069.contigs.RAST.CDS.2064, ERR2230069.contigs.RAST.CDS.2855, ERR2230069.contigs.RAST.CDS.361, ERR2230069.contigs.RAST.CDS.2803, ERR2230069.contigs.RAST.CDS.363, ERR2230069.contigs.RAST.CDS.2854, ERR2230069.contigs.RAST.CDS.2856, ERR2230069.contigs.RAST.CDS.2892, ERR2230069.contigs.RAST.CDS.71, ERR2230069.contigs.RAST.CDS.926, ERR2230069.contigs.RAST.CDS.2292, ERR2230069.contigs.RAST.CDS.362, ERR2230069.contigs.RAST.CDS.3119, ERR2230069.contigs.RAST.CDS.3120, ERR2230069.contigs.RAST.CDS.3124, ERR2230069.contigs.RAST.CDS.359, ERR2230069.contigs.RAST.CDS.582, ERR2230069.contigs.RAST.CDS.581, ERR2230069.contigs.RAST.CDS.1071, ERR2230069.contigs.RAST.CDS.1070, ERR2230069.contigs.RAST.CDS.2628, ERR2230069.contigs.RAST.CDS.469, ERR2230069.contigs.RAST.CDS.462, ERR2230069.contigs.RAST.CDS.332, ERR2230069.contigs.RAST.CDS.1804, ERR2230069.contigs.RAST.CDS.844, ERR2230069.contigs.RAST.CDS.3176, ERR2230069.contigs.RAST.CDS.2884, ERR2230069.contigs.RAST.CDS.1648, ERR2230069.contigs.RAST.CDS.2883, ERR2230069.contigs.RAST.CDS.3177, ERR2230069.contigs.RAST.CDS.1649, ERR2230069.contigs.RAST.CDS.238, ERR2230069.contigs.RAST.CDS.2400, ERR2230069.contigs.RAST.CDS.2399, ERR2230069.contigs.RAST.CDS.134, ERR2230069.contigs.RAST.CDS.326, ERR2230069.contigs.RAST.CDS.3134, ERR2230069.contigs.RAST.CDS.2927, ERR2230069.contigs.RAST.CDS.141, ERR2230069.contigs.RAST.CDS.2926, ERR2230069.contigs.RAST.CDS.140, ERR2230069.contigs.RAST.CDS.2929, ERR2230069.contigs.RAST.CDS.143, ERR2230069.contigs.RAST.CDS.142, ERR2230069.contigs.RAST.CDS.2928, ERR2230069.contigs.RAST.CDS.2912, ERR2230069.contigs.RAST.CDS.2237, ERR2230069.contigs.RAST.CDS.1125, ERR2230069.contigs.RAST.CDS.2385, ERR2230069.contigs.RAST.CDS.2383, ERR2230069.contigs.RAST.CDS.2384, ERR2230069.contigs.RAST.CDS.1089, ERR2230069.contigs.RAST.CDS.964, ERR2230069.contigs.RAST.CDS.446, ERR2230069.contigs.RAST.CDS.3289, ERR2230069.contigs.RAST.CDS.1243, ERR2230069.contigs.RAST.CDS.2049, ERR2230069.contigs.RAST.CDS.933, ERR2230069.contigs.RAST.CDS.1235, ERR2230069.contigs.RAST.CDS.247, ERR2230069.contigs.RAST.CDS.1596, ERR2230069.contigs.RAST.CDS.246, ERR2230069.contigs.RAST.CDS.3276, ERR2230069.contigs.RAST.CDS.3136, ERR2230069.contigs.RAST.CDS.2971, ERR2230069.contigs.RAST.CDS.2845